Entner-Doudoroff pathway in Hyphomonas polymorpha PS728

Class: Carbohydrate metabolism. Proteins placed by automatic annotation (unreviewed entries).

Member: phosphogluconate dehydratase (EC 4.2.1.12). Genes: edd (HPO_13892, A0A062VE97)
  6-phospho-D-gluconate = 2-dehydro-3-deoxy-6-phospho-D-gluconate + H2O [RHEA:17277]
